Clusters of the STRING functional association network
Organism: Trinickia caryophylli
Each line gives the genes, then the name.

SMF08458.1, SMF08605.1, SMF08609.1, SMF25204.1, SMF25209.1, SMF25216.1, SMF25220.1, SMF25243.1, SMF25253.1, SMF25264.1, SMF25273.1, SMF25281.1, SMF25289.1, SMF72500.1, SMF72507.1 -> Mixed, incl. Inositol catabolic process, and Xylose isomerase-like superfamily
SMF25204.1, SMF25209.1, SMF25216.1, SMF25220.1, SMF25243.1, SMF25253.1, SMF25264.1, SMF25273.1, SMF25281.1, SMF25289.1 -> Inositol catabolic process, and pfkB family carbohydrate kinase
SMF25204.1, SMF25209.1, SMF25216.1, SMF25220.1, SMF25281.1 -> Inositol catabolic process
SMF18172.1, SMF18181.1, SMF18191.1, SMF18200.1, SMF18216.1 -> ABC transporter, and ABC transporter, permease
SMF06408.1, SMF06420.1, SMF06429.1, SMF06456.1, SMF06471.1, SMF06521.1 -> Mixed, incl. Molecular adaptor activity, and Periplasmic binding proteins and sugar binding domain of LacI family
SME97190.1, SME97198.1, SME97203.1, SME97210.1, SME97219.1, SME97623.1, SMF23027.1, SMF23267.1, SMF25036.1, SMF25045.1, SMF25056.1, SMF25069.1, SMF31627.1, SMF32146.1, SMF32155.1, SMF32180.1, SMF32191.1, SMF32201.1, SMF32210.1, SMF32219.1, SMF36001.1, SMF52420.1, SMF73473.1, SMF73484.1, SMF73500.1, SMF73508.1, SMF73517.1, SMF73526.1, SMF73536.1, SMF73546.1, SMF73557.1, SMF73184.1, SMF77876.1, SMF77882.1, SMF77887.1, SMF77893.1 -> Branched-chain amino acid transport, and Leucine-binding protein domain
SME97190.1, SME97198.1, SME97203.1, SME97210.1, SME97219.1, SME97623.1, SMF23027.1, SMF23267.1, SMF25036.1, SMF25045.1, SMF25056.1, SMF25069.1, SMF31627.1, SMF36001.1, SMF52420.1, SMF73473.1, SMF73484.1, SMF73500.1, SMF73508.1, SMF73517.1, SMF73526.1, SMF73536.1, SMF73546.1, SMF73557.1, SMF77876.1, SMF77882.1, SMF77887.1, SMF77893.1 -> Branched-chain amino acid transport, and Leucine-binding protein domain
SME97623.1, SMF25036.1, SMF25045.1, SMF25056.1, SMF25069.1, SMF36001.1, SMF73473.1, SMF73484.1, SMF73500.1, SMF73508.1, SMF73517.1, SMF73526.1, SMF73536.1, SMF73546.1, SMF73557.1, SMF77876.1, SMF77882.1, SMF77887.1, SMF77893.1 -> Mixed, incl. Branched-chain amino acid transport, and Branched-chain amino acid ATP-binding cassette transporter, C-terminal
SME97623.1, SMF25036.1, SMF25045.1, SMF25056.1, SMF25069.1, SMF36001.1, SMF77876.1, SMF77882.1, SMF77887.1, SMF77893.1 -> Branched-chain amino acid transport, and Branched-chain amino acid ATP-binding cassette transporter, C-terminal
SME97623.1, SMF25036.1, SMF25045.1, SMF25056.1, SMF25069.1 -> Branched-chain amino acid ATP-binding cassette transporter, C-terminal, and Branched-chain amino acid transport
SMF36001.1, SMF77876.1, SMF77882.1, SMF77887.1, SMF77893.1 -> Branched-chain amino acid ATP-binding cassette transporter, and Branched-chain amino acid transport
SMF73517.1, SMF73526.1, SMF73536.1, SMF73546.1, SMF73557.1 -> Mixed, incl. Receptor family ligand binding region, and Branched-chain amino acid ATP-binding cassette transporter, C-terminal
SME97190.1, SME97198.1, SME97203.1, SME97210.1, SME97219.1 -> Branched-chain amino acid ATP-binding cassette transporter, and Branched-chain amino acid transport
SMF29422.1, bioB, bioD, bioF, SMF36476.1, SMF55607.1, SMF55739.1, SMF55745.1, kbl, tdh -> Biotin metabolic process
SMF32146.1, SMF32155.1, SMF32191.1, SMF32201.1, SMF32210.1, SMF32219.1 -> Mixed, incl. Leu/Ile/Val-binding protein, and ANTAR domain
SMF17651.1, SMF22684.1, SMF30290.1, SMF30295.1, SMF44268.1, SMF44291.1, SMF43856.1, SMF43864.1, apaG, SMF73053.1, SMF74433.1, SMF75027.1, SMF75034.1, SMF75041.1, SMF75046.1, SMF75056.1, SMF79525.1, SMF79530.1, SMF79535.1, SMF79541.1, SMF79547.1, selO, SMF79595.1, SMF79603.1 -> Mostly uncharacterized, incl. Truncated hemoglobin, and Protein adenylylation
SMF22684.1, SMF30290.1, SMF30295.1, SMF44291.1, SMF74433.1, SMF75027.1, SMF75034.1, SMF75041.1, SMF75046.1, SMF75056.1 -> Mixed, incl. Truncated hemoglobin, and Response to nitrogen compound
SMF75027.1, SMF75034.1, SMF75041.1, SMF75046.1, SMF75056.1 -> Mixed, incl. Truncated hemoglobin, and Response to nitrogen compound
SMF29422.1, bioB, bioD, bioF, SMF36476.1 -> Biotin biosynthesis, and adenosylmethionine-8-amino-7-oxononanoate transaminase activity
SMF17651.1, SMF44268.1, SMF73053.1, SMF79525.1, SMF79530.1, SMF79535.1, SMF79541.1, SMF79547.1, selO, SMF79595.1, SMF79603.1 -> Mostly uncharacterized, incl. Protein adenylylation, and Pyridoxamine 5-phosphate oxidase, FMN-dependent
SMF79525.1, SMF79530.1, SMF79535.1, SMF79541.1, SMF79547.1 -> Mixed, incl. UDP-N-acetylglucosamine metabolic process, and Phenylacetic acid degradation-related domain
ihfA, SMF05750.1, SMF14572.1, SMF14583.1, SMF15771.1, SMF15862.1, SMF18967.1, ihfB, SMF55160.1, SMF57781.1, cas1, SMF57793.1, SMF57806.1, SMF57825.1, SMF57836.1, SMF57860.1, SMF57887.1, hfq-2, SMF67840.1, SMF73695.1, SMF76207.1, SMF76217.1 -> Defense response to virus, and Structural constituent of chromatin
ihfA, SMF05750.1, SMF18967.1, ihfB, SMF57781.1, cas1, SMF57793.1, SMF57806.1, SMF57825.1, SMF57836.1, SMF57860.1, SMF57887.1, hfq-2, SMF73695.1, SMF76207.1, SMF76217.1 -> Defense response to virus, and Bacterial (prokaryotic) histone like domain
SMF57781.1, cas1, SMF57793.1, SMF57806.1, SMF57825.1, SMF57836.1, SMF57860.1 -> Defense response to virus
ihfA, SMF18967.1, ihfB, hfq-2, SMF73695.1 -> Bacterial (prokaryotic) histone like domain
SMF14572.1, SMF14583.1, SMF15771.1, SMF15862.1, SMF55160.1 -> Mixed, incl. Histone-like protein H-NS, C-terminal domain superfamily, and NlpC/P60 family
SME96134.1, SME96147.1, SME96160.1, SME96174.1, SMF03628.1, SMF17611.1, SMF23224.1, SMF23230.1, SMF24863.1, SMF24869.1, SMF29348.1, SMF29387.1, SMF29397.1, SMF29406.1, SMF29416.1, SMF44262.1, SMF53561.1, SMF53721.1, SMF53767.1, SMF62764.1, SMF62770.1, SMF62786.1, SMF67829.1, SMF70194.1, SMF70461.1, SMF74276.1, SMF74281.1, SMF77066.1, SMF77153.1, SMF78146.1, SMF78151.1, SMF78158.1, SMF78162.1, SMF78169.1, SMF82150.1, SMF82845.1 -> Mixed, incl. Chromate transport, and Metal ion transmembrane transporter activity
SME96134.1, SME96147.1, SME96160.1, SME96174.1, SMF03628.1, SMF17611.1, SMF23224.1, SMF23230.1, SMF24863.1, SMF24869.1, SMF29348.1, SMF29387.1, SMF29397.1, SMF29406.1, SMF29416.1, SMF44262.1, SMF53561.1, SMF53721.1, SMF53767.1, SMF62764.1, SMF62770.1, SMF62786.1, SMF67829.1, SMF70194.1, SMF70461.1, SMF74276.1, SMF74281.1, SMF82845.1 -> Mixed, incl. Metal ion transmembrane transporter activity, and Phosphoesterase
SMF03628.1, SMF17611.1, SMF23224.1, SMF23230.1, SMF24863.1, SMF24869.1, SMF29348.1, SMF44262.1, SMF53561.1, SMF53721.1, SMF53767.1, SMF62764.1, SMF62770.1, SMF62786.1, SMF67829.1, SMF70194.1, SMF70461.1, SMF74276.1, SMF74281.1, SMF82845.1 -> Mixed, incl. High-affinity nickel-transport protein, and Phosphoesterase
SMF03628.1, SMF24863.1, SMF24869.1, SMF29348.1, SMF44262.1, SMF53561.1, SMF53721.1, SMF62764.1, SMF62770.1, SMF62786.1, SMF67829.1, SMF70194.1, SMF70461.1, SMF74276.1, SMF74281.1 -> Mixed, incl. Phosphoesterase, and Di-haem cytochrome c peroxidase
SMF03628.1, SMF29348.1, SMF53721.1, SMF70194.1, SMF70461.1 -> Sedolisin domain, and High-affinity nickel-transport protein
SMF24863.1, SMF24869.1, SMF62764.1, SMF62770.1, SMF62786.1 -> Phosphoesterase, and Di-haem cytochrome c peroxidase
SME96134.1, SME96147.1, SME96160.1, SME96174.1, SMF29387.1, SMF29397.1, SMF29406.1, SMF29416.1 -> Mixed, incl. Sodium ion transport, and Protein of unknown function DUF3311
SMF77066.1, SMF78146.1, SMF78151.1, SMF78158.1, SMF78162.1, SMF78169.1, SMF82150.1 -> Chromate transport, and Helix_turn_helix multiple antibiotic resistance protein
SMF07566.1, SMF07599.1, SMF07617.1, SMF07630.1, SMF07644.1, SMF07655.1, SMF07694.1, SMF07706.1, SMF07746.1, SMF07755.1, SMF07765.1, SMF07777.1, SMF07785.1, SMF07820.1, SMF33871.1, SMF33881.1, SMF33888.1, SMF33899.1, SMF33905.1, SMF33925.1, SMF33937.1, SMF33955.1, SMF33963.1, SMF33972.1, SMF33997.1, SMF34008.1, SMF34021.1, SMF46542.1, SMF62923.1 -> Mixed, incl. Killing trait, and Metalloendopeptidase activity
SMF07566.1, SMF07599.1, SMF07617.1, SMF07630.1, SMF07644.1, SMF07655.1, SMF07694.1, SMF07706.1, SMF07746.1, SMF07755.1, SMF07765.1, SMF07777.1, SMF07785.1, SMF07820.1, SMF46542.1, SMF62923.1 -> Mixed, incl. Killing trait, and Metalloendopeptidase activity
SMF07566.1, SMF07599.1, SMF07617.1, SMF07785.1, SMF46542.1, SMF62923.1 -> Killing trait, and PepSY domain
SMF07706.1, SMF07746.1, SMF07755.1, SMF07765.1, SMF07777.1 -> Mixed, incl. Protein of unknown function (DUF4239), and Killing trait
SMF33871.1, SMF33881.1, SMF33888.1, SMF33899.1, SMF33905.1, SMF33925.1, SMF33937.1, SMF33955.1, SMF33963.1, SMF33972.1, SMF33997.1, SMF34008.1, SMF34021.1 -> Mostly uncharacterized, incl. PAP2 superfamily, and Fatty acid hydroxylase
SMF33937.1, SMF33955.1, SMF33963.1, SMF33972.1, SMF33997.1, SMF34008.1 -> Mixed, incl. PAP2 superfamily, and Fatty acid hydroxylase
